# Butanoate metabolism - Streptococcus lingualis
KEGG pathway slin00650
Organism: Streptococcus lingualis (Prokaryotes > Bacteria > Bacilli > Streptococcus)
Genes are placed on KEGG's reference pathway by orthology. The organism may not use every step.
Only part of this genome's gene assignments is listed here.
Class: Metabolism > Carbohydrate metabolism

Reactions
* Pyruvate => Acetyl-CoA. Acetyl-CoA + Formate <=> CoA + Pyruvate (R00212, EC 2.3.1.54). Catalysed by formate C-acetyltransferase: pflB (SM123_02090).
* Pyruvate => (S)-2-Acetolactate. (S)-2-Acetolactate + CO2 <=> 2 Pyruvate (R00226, EC 2.2.1.6). Catalysed by acetolactate synthase I/III small subunit: ilvN (SM123_08800).
* (S)-2-Acetolactate => (R)-Acetoin. (S)-2-Acetolactate <=> (R)-Acetoin + CO2 (R02948, EC 4.1.1.5). Catalysed by acetolactate decarboxylase: budA (SM123_04135).
* Butanal => Butanoyl-CoA. Butanal + CoA + NAD+ <=> Butanoyl-CoA + NADH + H+ (R01172, EC 1.2.1.10). Catalysed by acetaldehyde dehydrogenase / alcohol dehydrogenase: adhE (SM123_00450).
